One subsystem of AGORA2 Klebsiella oxytoca CAV1374, a genome-scale metabolic model of Klebsiella oxytoca CAV1374, version 2.01: 13 reactions and 12 genes.
Reactions are grouped by the subsystem they have in other AGORA2 strains.

- N6-(1,2-Dicarboxyethyl)-AMP <=> AMP + Fumarate in the cytoplasm. adenylsuccinate lyase (EC 4.3.2.2), encoded by Klebsiella_oxytoca_CAV1374__.RAST.CDS.4077.
- (S)-2-[5-Amino-1-(5-phospho-D-ribosyl)imidazole-4-carboxamido]succinate <=> 5-Amino-1-(5-Phospho-D-ribosyl)imidazole-4-carboxamide + Fumarate in the cytoplasm. adenylosuccinate lyase (EC 4.3.2.2), encoded by Klebsiella_oxytoca_CAV1374__.RAST.CDS.4077.
- 10-Formyltetrahydrofolate + 5-Amino-1-(5-Phospho-D-ribosyl)imidazole-4-carboxamide <=> 5-Formamido-1-(5-phospho-D-ribosyl)imidazole-4-carboxamide + 5,6,7,8-Tetrahydrofolate in the cytoplasm. Phosphoribosylaminoimidazolecarboxamide Formyltransferase (EC 2.1.2.3), encoded by Klebsiella_oxytoca_CAV1374__.RAST.CDS.61 and Klebsiella_oxytoca_CAV1374__.RAST.CDS.61.
- H2O + IMP <=> 5-Formamido-1-(5-phospho-D-ribosyl)imidazole-4-carboxamide in the cytoplasm. IMP Cyclohydrolase (EC 2.1.2.3, 3.5.4.10), encoded by Klebsiella_oxytoca_CAV1374__.RAST.CDS.61 and Klebsiella_oxytoca_CAV1374__.RAST.CDS.61.
- L-glutamine + H2O + 5-Phospho-alpha-D-ribose 1-diphosphate => L-glutamate + Diphosphate + 5-Phospho-beta-D-ribosylamine in the cytoplasm. Glutamine Phosphoribosyldiphosphate Amidotransferase (EC 2.4.2.14), encoded by Klebsiella_oxytoca_CAV1374__.RAST.CDS.2113.
- ATP + Glycine + 5-Phospho-beta-D-ribosylamine => ADP + N1-(5-Phospho-D-ribosyl)glycinamide + H+ + phosphate in the cytoplasm. phosphoribosylglycinamide synthetase (EC 6.3.4.13), encoded by Klebsiella_oxytoca_CAV1374__.RAST.CDS.62.
- 10-Formyltetrahydrofolate + N1-(5-Phospho-D-ribosyl)glycinamide => N2-Formyl-N1-(5-phospho-D-ribosyl)glycinamide + H+ + 5,6,7,8-Tetrahydrofolate in the cytoplasm. phosphoribosylglycinamide formyltransferase, irreversible (EC 2.1.2.2), encoded by Klebsiella_oxytoca_CAV1374__.RAST.CDS.1988.
- ATP + N2-Formyl-N1-(5-phospho-D-ribosyl)glycinamide + L-glutamine + H2O => ADP + 2-(Formamido)-N1-(5-phospho-D-ribosyl)acetamidine + L-glutamate + H+ + phosphate in the cytoplasm. Phosphoribosylformylglycinamidine Synthase (EC 6.3.5.3), encoded by Klebsiella_oxytoca_CAV1374__.RAST.CDS.1900 and unknown gene and Klebsiella_oxytoca_CAV1374__.RAST.CDS.1900.
- ATP + 2-(Formamido)-N1-(5-phospho-D-ribosyl)acetamidine => ADP + 5-amino-1-(5-phospho-D-ribosyl)imidazole + 2 H+ + phosphate in the cytoplasm. phosphoribosylaminoimidazole synthase (EC 6.3.3.1), encoded by Klebsiella_oxytoca_CAV1374__.RAST.CDS.1989.
- 5-amino-1-(5-phospho-D-ribosyl)imidazole + ATP + Bicarbonate => 5-amino-1-(5-phospho-D-ribosyl)imidazole-4-carboxylate + ADP + H+ + phosphate in the cytoplasm. Phosphoribosylaminoimidazole carboxylase (EC 4.1.1.21), encoded by Klebsiella_oxytoca_CAV1374__.RAST.CDS.5014 and Klebsiella_oxytoca_CAV1374__.RAST.CDS.5013.
- 5-amino-1-(5-phospho-D-ribosyl)imidazole-4-carboxylate + L-aspartate + ATP => (S)-2-[5-Amino-1-(5-phospho-D-ribosyl)imidazole-4-carboxamido]succinate + ADP + H+ + phosphate in the cytoplasm. phosphoribosylaminoimidazolesuccinocarboxamide synthase (EC 6.3.2.6), encoded by Klebsiella_oxytoca_CAV1374__.RAST.CDS.2003.
- ATP + Formate + N1-(5-Phospho-D-ribosyl)glycinamide => ADP + N2-Formyl-N1-(5-phospho-D-ribosyl)glycinamide + H+ + phosphate in the cytoplasm. GAR transformylase-T (EC 2.1.2.-), encoded by Klebsiella_oxytoca_CAV1374__.RAST.CDS.2624.
- ATP + Inosine => ADP + H+ + IMP in the cytoplasm. Insosine Kinase (EC 2.7.1.73), encoded by Klebsiella_oxytoca_CAV1374__.RAST.CDS.5052.

Genes: Klebsiella_oxytoca_CAV1374__.RAST.CDS.4077, Klebsiella_oxytoca_CAV1374__.RAST.CDS.61, Klebsiella_oxytoca_CAV1374__.RAST.CDS.5014, Klebsiella_oxytoca_CAV1374__.RAST.CDS.5013, Klebsiella_oxytoca_CAV1374__.RAST.CDS.1988, Klebsiella_oxytoca_CAV1374__.RAST.CDS.2624, Klebsiella_oxytoca_CAV1374__.RAST.CDS.2113, Klebsiella_oxytoca_CAV1374__.RAST.CDS.5052, Klebsiella_oxytoca_CAV1374__.RAST.CDS.62, Klebsiella_oxytoca_CAV1374__.RAST.CDS.1989, Klebsiella_oxytoca_CAV1374__.RAST.CDS.2003, Klebsiella_oxytoca_CAV1374__.RAST.CDS.1900

Subsystem: Purine synthesis